Pathway: Quorum sensing - Alicyclobacillus acidocaldarius subsp. acidocaldarius DSM 446
KEGG pathway aac02024
Organism: Alicyclobacillus acidocaldarius subsp. acidocaldarius DSM 446 (Prokaryotes > Bacteria > Bacilli > Alicyclobacillus)
Derived from the reference map by orthology, which does not show that the pathway is active here.
Class: Cellular Processes > Cellular community - prokaryotes

Interactions and regulation (reference wiring, genes placed by orthology)
* Aaci_2784 [spo0F] activates Aaci_1767 [spo0A] by phosphorylation.

Genes
* Aaci_1490: RNA chaperone Hfq [K03666]
* Aaci_1220: Anthranilate synthase [K01657; EC 4.1.3.27]
* Aaci_1219: glutamine amidotransferase of anthranilate synthase [K01658; EC 4.1.3.27]
* Aaci_0249: two component transcriptional regulator, winged helix family [K07667]
* Aaci_0711: ABC transporter, solute-binding, sugar transport [K10555]
* Aaci_0709: inner-membrane translocator [K10556]
* Aaci_0710: inner-membrane translocator [K10557]
* Aaci_0142: AMP-dependent synthetase and ligase [K01897; EC 6.2.1.3]
* Aaci_0286: AMP-dependent synthetase and ligase [K01897; EC 6.2.1.3]
* Aaci_1597: AMP-dependent synthetase and ligase [K01897; EC 6.2.1.3]
* Aaci_2035: AMP-dependent synthetase and ligase [K01897; EC 6.2.1.3]
* Aaci_0936: riboflavin biosynthesis protein RibD [K11752; EC 3.5.4.26, 1.1.1.193]
* Aaci_1970: two component transcriptional regulator, winged helix family [K14983]
* Aaci_2474: extracellular solute-binding protein family 5 [K15580]
* Aaci_2473: binding-protein-dependent transport systems inner membrane component [K15581]
* Aaci_2472: binding-protein-dependent transport systems inner membrane component [K15582]
* Aaci_2471: oligopeptide/dipeptide ABC transporter, ATPase subunit [K15583]
* Aaci_2470: oligopeptide/dipeptide ABC transporter, ATPase subunit [K10823]
* Aaci_0111: extracellular solute-binding protein family 5 [K02035]
* Aaci_0403: extracellular solute-binding protein family 5 [K02035]
* Aaci_1900: extracellular solute-binding protein family 5 [K02035]
* Aaci_2258: extracellular solute-binding protein family 5 [K02035]
* Aaci_2261: extracellular solute-binding protein family 5 [K02035]
* Aaci_2491: extracellular solute-binding protein family 5 [K02035]
* Aaci_2492: extracellular solute-binding protein family 5 [K02035]
* Aaci_2510: extracellular solute-binding protein family 5 [K02035]
* Aaci_2889: extracellular solute-binding protein family 5 [K02035]
* Aaci_0113: binding-protein-dependent transport systems inner membrane component [K02033]
* Aaci_1899: binding-protein-dependent transport systems inner membrane component [K02033]
* Aaci_2259: binding-protein-dependent transport systems inner membrane component [K02033]
* Aaci_0114: binding-protein-dependent transport systems inner membrane component [K02034]
* Aaci_1898: binding-protein-dependent transport systems inner membrane component [K02034]
* Aaci_2260: binding-protein-dependent transport systems inner membrane component [K02034]
* Aaci_1897: oligopeptide/dipeptide ABC transporter, ATPase subunit [K02031]
* Aaci_2263: oligopeptide/dipeptide ABC transporter, ATPase subunit [K02031]
* Aaci_1896: oligopeptide/dipeptide ABC transporter, ATPase subunit [K02032]
* Aaci_2262: oligopeptide/dipeptide ABC transporter, ATPase subunit [K02032]
* Aaci_2947: membrane protein insertase, YidC/Oxa1 family [K03217]
* Aaci_2726: preprotein translocase, SecE subunit [K03073]
* Aaci_0745: preprotein translocase, SecG subunit [K03075]
* Aaci_2691: preprotein translocase, SecY subunit [K03076]
* Aaci_2108: preprotein translocase, YajC subunit [K03210]
* Aaci_2553: preprotein translocase, SecA subunit [K03070; EC 7.4.2.8]
* Aaci_1349: signal recognition particle-docking protein FtsY [K03110]
* Aaci_1351: signal recognition particle protein [K03106; EC 3.6.5.4]
* Aaci_2784: response regulator receiver protein [K02490]
* Aaci_1767: sporulation transcriptional activator Spo0A [K07699]
* Aaci_1827: phosphoesterase [K01114; EC 3.1.4.3]
